# Cell wall organisation > cellulose > cellulose synthase complex (CSC) > microtubule-dependent CSC insertion > regulatory protein (CMU)

Organism: Salvia bowleyana
Source: MapMan bin assignment (PLAZA 5.0)

Genes assigned to this bin (2):
- SalBow1G7418
- SalBow2G0014

Identifier: 21.1.1.4.3
Parent bin: Cell wall organisation > cellulose > cellulose synthase complex (CSC) > microtubule-dependent CSC insertion
